A KEGG organism pathway
Organism: Myxococcus xanthus (Prokaryotes > Bacteria > Myxococcota > Myxococcus)
Genes are placed on KEGG's reference pathway by orthology. The organism may not use every step.

[Reactions]
- N-Acylsphingosine => Sphingosine. N-Acylsphingosine + H2O <=> Fatty acid + Sphingosine (R01494, EC 3.5.1.23). Catalysed by neutral ceramidase: MXAN_0613.
- N-Acylsphingosine => Glucosylceramide. UDP-glucose + N-Acylsphingosine <=> UDP + Glucosylceramide (R01497, EC 2.4.1.80). Catalysed by ceramide glucosyltransferase: MXAN_4793, MXAN_0899.
- Sphingosine 1-phosphate => Ethanolamine phosphate. Sphingosine 1-phosphate <=> Ethanolamine phosphate + Hexadecenal (R06516, EC 4.1.2.27). Catalysed by sphinganine-1-phosphate aldolase: MXAN_2880.
- Dihydroceramide => Sphinganine. Dihydroceramide + H2O <=> Fatty acid + Sphinganine (R06518, EC 3.5.1.23). Catalysed by neutral ceramidase: MXAN_0613.
- Sphinganine 1-phosphate => Ethanolamine phosphate. Sphinganine 1-phosphate <=> Ethanolamine phosphate + Hexadecanal (R02464, EC 4.1.2.27). Catalysed by sphinganine-1-phosphate aldolase: MXAN_2880.
- Phytoceramide => Phytosphingosine. Phytoceramide + H2O <=> Fatty acid + Phytosphingosine (R06528, EC 3.5.1.23). Catalysed by neutral ceramidase: MXAN_0613.
- Lactosylceramide => Glucosylceramide. Lactosylceramide + H2O <=> Glucosylceramide + D-Galactose (R03355, EC 3.2.1.23). Catalysed by beta-galactosidase: MXAN_6556.

[Compounds on the reference map, across all species]
L-Serine; Palmitoyl-CoA; N-Acylsphingosine; Sphingosine; Ethanolamine phosphate; Sphingomyelin; Sphinganine; Sphinganine 1-phosphate; Glucosylceramide; Lactosylceramide; Psychosine; Galactosylceramide; 3-Dehydrosphinganine; Ceramide 1-phosphate; D-Glucosylsphingosine; Globoside; Lactosylceramide sulfate; Sphingosyl-phosphocholine; GM3; alpha-D-Galactosyl-(1->4)-beta-D-galactosyl-(1->4)-beta-D-glucosyl-(1<->1)-ceramide; N-Acetyl-D-galactosaminyl-(N-acetylneuraminyl)-D-galactosyl-D-glucosylceramide; D-Galactosyl-N-acetyl-D-galactosaminyl-(N-acetylneuraminyl)-D-galactosyl-D-glucosylceramide; Ceramide 2-aminoethylphosphonate; Ceramide phosphoethanolamine; Sphingosine 1-phosphate; Sulfatide; Digalactosylceramide; Digalactosylceramide sulfate; GM4; GA2; GA1; Dihydroceramide; Phytosphingosine; Phytoceramide; Gangliotriaosylceramide-II3 sulfate

Name of this pathway: Sphingolipid metabolism - Myxococcus xanthus
KEGG pathway mxa00600
Class: Metabolism > Lipid metabolism

[Related pathways]
- Glycine, serine and threonine metabolism
